UDP-alpha-D-glucuronate biosynthesis in Macaca nemestrina

Class: Nucleotide-sugar biosynthesis. Proteins placed by automatic annotation (unreviewed entries).

Sub-pathway: UDP-alpha-D-glucuronate from UDP-alpha-D-glucose
Step 1 of 1: UDP-glucose 6-dehydrogenase (EC 1.1.1.22). Genes: ENSMNEG00000041384.1 (A0A2K6DL78)
  UDP-alpha-D-glucose + 2 NAD(+) + H2O = UDP-alpha-D-glucuronate + 2 NADH + 3 H(+) [RHEA:23596]
